Exopolysaccharide biosynthesis - Aminipila terrae
KEGG pathway amic00543
Organism: Aminipila terrae (Prokaryotes > Bacteria > Clostridia > Aminipila)
Projected from a reference pathway through KEGG orthologs, so not all of it need apply to this organism.
Class: Metabolism > Glycan biosynthesis and metabolism

Extracellular polysaccharides or exopolysaccharides (EPS) are diverse macromolecules synthesized by microorganisms and secreted into the surrounding environment. Major parts of biofilms for bacterial communities are formed by exopolysaccharides, such as colonic acid, alginate, Psl polysaccharide, poly-N-acetyl-glucosamine and vibrio polysaccharide. Other examples of EPSs include amylovoran and stewartan in plant-pathogenic bacteria, as well as industrially used xanthan.

Genes:
* Ami3637_08585: undecaprenyl/decaprenyl-phosphate alpha-N-acetylglucosaminyl 1-phosphate transferase [K02851; EC 2.7.8.33, 2.7.8.35]
* Ami3637_10740: MBOAT family protein [K19294]
* Ami3637_15765: MBOAT family protein [K19294]
* Ami3637_01815: serine acetyltransferase [K00640; EC 2.3.1.30]
* Ami3637_11765: serine acetyltransferase [K00640; EC 2.3.1.30]
